Organism: Parasedimentitalea marina. Proteins placed by automatic annotation (unreviewed entries).

Sub-pathway: (S)-tetrahydrodipicolinate from L-aspartate
Step 1 of 4: aspartate kinase (EC 2.7.2.4). Genes: EBB79_14930 (A0A3T0N4U7)
  L-aspartate + ATP = 4-phospho-L-aspartate + ADP [RHEA:23776]
Step 2 of 4: aspartate-semialdehyde dehydrogenase (EC 1.2.1.11). Genes: asd (EBB79_00415, A0A3T0MXL0)
  L-aspartate 4-semialdehyde + phosphate + NADP(+) = 4-phospho-L-aspartate + NADPH + H(+) [RHEA:24284]
Step 3 of 4: 4-hydroxy-tetrahydrodipicolinate synthase (EC 4.3.3.7). Genes: dapA (EBB79_18585, A0A3T0N6U2)
  L-aspartate 4-semialdehyde + pyruvate = (2S,4S)-4-hydroxy-2,3,4,5-tetrahydrodipicolinate + H2O + H(+) [RHEA:34171]
Step 4 of 4: 4-hydroxy-tetrahydrodipicolinate reductase (EC 1.17.1.8). Genes: dapB (EBB79_19295, A0A3T0N735)
  (S)-2,3,4,5-tetrahydrodipicolinate + NADP(+) + H2O = (2S,4S)-4-hydroxy-2,3,4,5-tetrahydrodipicolinate + NADPH + H(+) [RHEA:35331]
  (S)-2,3,4,5-tetrahydrodipicolinate + NAD(+) + H2O = (2S,4S)-4-hydroxy-2,3,4,5-tetrahydrodipicolinate + NADH + H(+) [RHEA:35323]

Sub-pathway: LL-2,6-diaminopimelate from (S)-tetrahydrodipicolinate (succinylase route)
Step 1 of 3: 2,3,4,5-tetrahydropyridine-2,6-dicarboxylate N-succinyltransferase (EC 2.3.1.117). Genes: dapD (EBB79_21430, A0A3T0N826)
  (S)-2,3,4,5-tetrahydrodipicolinate + succinyl-CoA + H2O = (S)-2-succinylamino-6-oxoheptanedioate + CoA [RHEA:17325]
Step 3 of 3: succinyl-diaminopimelate desuccinylase (EC 3.5.1.18). Genes: dapE (EBB79_21185, A0A3T0N848)
  N-succinyl-(2S,6S)-2,6-diaminopimelate + H2O = (2S,6S)-2,6-diaminopimelate + succinate [RHEA:22608]

Sub-pathway: DL-2,6-diaminopimelate from LL-2,6-diaminopimelate
Step 1 of 1: diaminopimelate epimerase (EC 5.1.1.7). Genes: dapF (EBB79_19990, A0A3T0N7C1)
  (2S,6S)-2,6-diaminopimelate = meso-2,6-diaminopimelate [RHEA:15393]

Sub-pathway: L-lysine from DL-2,6-diaminopimelate
Step 1 of 1: diaminopimelate decarboxylase (EC 4.1.1.20). Genes: lysA (EBB79_02135, A0A3T0N8A0)
  meso-2,6-diaminopimelate + H(+) = L-lysine + CO2 [RHEA:15101]

Pathway: L-lysine biosynthesis via DAP pathway (amino-acid biosynthesis) in Parasedimentitalea marina.
